Organism: Brenneria corticis. Proteins placed by automatic annotation (unreviewed entries).

Sub-pathway: CDP-diacylglycerol from sn-glycerol 3-phosphate
Step 1 of 3: glycerol-3-phosphate 1-O-acyltransferase (EC 2.3.1.15). Genes: plsB (DDT56_06560, A0A2U1U8E0)
  sn-glycerol 3-phosphate + an acyl-CoA = a 1-acyl-sn-glycero-3-phosphate + CoA [RHEA:15325]
Step 2 of 3: 1-acylglycerol-3-phosphate O-acyltransferase (EC 2.3.1.51). Genes: DDT56_16670 (A0A2U1TU28)
  a 1-acyl-sn-glycero-3-phosphate + an acyl-CoA = a 1,2-diacyl-sn-glycero-3-phosphate + CoA [RHEA:19709]
Step 3 of 3: phosphatidate cytidylyltransferase (EC 2.7.7.41). Genes: DDT56_03590 (A0A2U1U9U2)
  a 1,2-diacyl-sn-glycero-3-phosphate + CTP + H(+) = a CDP-1,2-diacyl-sn-glycerol + diphosphate [RHEA:16229]

Pathway: CDP-diacylglycerol biosynthesis (phospholipid metabolism) in Brenneria corticis.
